RNA processing > organelle machinery > post-transcriptional gene expression regulation
Beta vulgaris, MapMan bin assignment (PLAZA 5.0)

Identifier: 16.11.5
Parent bin: RNA processing > organelle machinery
Child terms with annotated genes: RNA processing > organelle machinery > post-transcriptional gene expression regulation > plastidial mRNA chaperone (RLSB/BSF) (1); RNA processing > organelle machinery > post-transcriptional gene expression regulation > plastidial mRNA processing factor (SOT5) (1); RNA processing > organelle machinery > post-transcriptional gene expression regulation > plastidial mRNA processing factor (DG1) (1); RNA processing > organelle machinery > post-transcriptional gene expression regulation > plastidial mRNA processing factor (CRP1) (1); RNA processing > organelle machinery > post-transcriptional gene expression regulation > plastidial mRNA processing factor (PPR10) (2); RNA processing > organelle machinery > post-transcriptional gene expression regulation > plastidial transcript stability factor (HCF152) (1); RNA processing > organelle machinery > post-transcriptional gene expression regulation > plastidial transcript stability factor (HCF107) (1); RNA processing > organelle machinery > post-transcriptional gene expression regulation > plastidial RNA processing factor (PPR287) (2); RNA processing > organelle machinery > post-transcriptional gene expression regulation > mitochondrial transcript stability factor (MTSF1) (1); RNA processing > organelle machinery > post-transcriptional gene expression regulation > plastidial rRNA processing factor (SOT1) (1); RNA processing > organelle machinery > post-transcriptional gene expression regulation > plastidial RNA processing factor (SVR7) (1)

RNA processing > organelle machinery > post-transcriptional gene expression regulation > plastidial mRNA chaperone (RLSB/BSF) (1):
EL10Ac1g01372

RNA processing > organelle machinery > post-transcriptional gene expression regulation > plastidial mRNA processing factor (SOT5) (1):
EL10Ac6g15330

RNA processing > organelle machinery > post-transcriptional gene expression regulation > plastidial mRNA processing factor (DG1) (1):
EL10Ac6g15614

RNA processing > organelle machinery > post-transcriptional gene expression regulation > plastidial mRNA processing factor (CRP1) (1):
EL10Ac1g01967

RNA processing > organelle machinery > post-transcriptional gene expression regulation > plastidial mRNA processing factor (PPR10) (2):
EL10Ac8g18299, EL10Ac8g19354

RNA processing > organelle machinery > post-transcriptional gene expression regulation > plastidial transcript stability factor (HCF152) (1):
EL10Ac7g17347

RNA processing > organelle machinery > post-transcriptional gene expression regulation > plastidial transcript stability factor (HCF107) (1):
EL10Ac3g05503

RNA processing > organelle machinery > post-transcriptional gene expression regulation > plastidial RNA processing factor (PPR287) (2):
EL10Ac5g11660, EL10Ac8g19571

RNA processing > organelle machinery > post-transcriptional gene expression regulation > mitochondrial transcript stability factor (MTSF1) (1):
EL10Ac4g09187

RNA processing > organelle machinery > post-transcriptional gene expression regulation > plastidial rRNA processing factor (SOT1) (1):
EL10Ac5g12167

RNA processing > organelle machinery > post-transcriptional gene expression regulation > plastidial RNA processing factor (SVR7) (1):
EL10Ac8g20253
